# Pentose phosphate pathway - Kluyvera ascorbata
KEGG pathway kas00030
Organism: Kluyvera ascorbata (Prokaryotes > Bacteria > Enterobacteria > Kluyvera)
Derived from the reference map by orthology, which does not show that the pathway is active here.
Class: Metabolism > Carbohydrate metabolism

Pentose phosphate pathway (Pentose phosphate cycle) (module M00004, complete in this genome):
1. beta-D-Glucose 6-phosphate => D-Glucono-1,5-lactone 6-phosphate. beta-D-Glucose 6-phosphate + NADP+ <=> D-Glucono-1,5-lactone 6-phosphate + NADPH + H+ (R02736, EC 1.1.1.363, 1.1.1.49). Catalysed by glucose-6-phosphate 1-dehydrogenase: zwf (KATP_17670). Alternatively: beta-D-Glucose 6-phosphate + NAD+ <=> D-Glucono-1,5-lactone 6-phosphate + NADH + H+ (R10907, EC 1.1.1.363). Catalysed by glucose-6-phosphate 1-dehydrogenase: zwf.
2. D-Glucono-1,5-lactone 6-phosphate => 6-Phospho-D-gluconate. D-Glucono-1,5-lactone 6-phosphate + H2O <=> 6-Phospho-D-gluconate (R02035, EC 3.1.1.31). Catalysed by 6-phosphogluconolactonase: pgl (KATP_31400), KATP_40320.
3. 6-Phospho-D-gluconate => D-Ribulose 5-phosphate. 6-Phospho-D-gluconate + NADP+ <=> D-Ribulose 5-phosphate + CO2 + NADPH + H+ (R01528, EC 1.1.1.44). Catalysed by 6-phosphogluconate dehydrogenase: gnd (KATP_16040). Alternatively: 6-Phospho-D-gluconate + NAD+ <=> D-Ribulose 5-phosphate + CO2 + NADH + H+ (R10221, EC 1.1.1.343). Catalysed by 6-phosphogluconate dehydrogenase: gnd.
4. D-Ribulose 5-phosphate <=> D-Xylulose 5-phosphate (R01529, EC 5.1.3.1). Catalysed by ribulose-phosphate 3-epimerase: KATP_03500.
5. From the product of step 3: D-Ribulose 5-phosphate <=> D-Ribose 5-phosphate. D-Ribose 5-phosphate <=> D-Ribulose 5-phosphate (R01056, EC 5.3.1.6). Catalysed by ribose 5-phosphate isomerase A: rpiA (KATP_07800).
6. D-Ribose 5-phosphate + D-Xylulose 5-phosphate <=> Sedoheptulose 7-phosphate + D-Glyceraldehyde 3-phosphate. Sedoheptulose 7-phosphate + D-Glyceraldehyde 3-phosphate <=> D-Ribose 5-phosphate + D-Xylulose 5-phosphate (R01641, EC 2.2.1.1). Catalysed by transketolase: KATP_07720, KATP_24670.
7. Sedoheptulose 7-phosphate + D-Glyceraldehyde 3-phosphate <=> D-Erythrose 4-phosphate + D-Fructose 6-phosphate (R08575, EC 2.2.1.2). Catalysed by transaldolase: talB (KATP_38740).
8. D-Erythrose 4-phosphate + D-Xylulose 5-phosphate <=> D-Fructose 6-phosphate + D-Glyceraldehyde 3-phosphate. D-Fructose 6-phosphate + D-Glyceraldehyde 3-phosphate <=> D-Erythrose 4-phosphate + D-Xylulose 5-phosphate (R01067, EC 2.2.1.1). Catalysed by transketolase: KATP_07720, KATP_24670.
9. D-Fructose 6-phosphate <=> alpha-D-Glucose 6-phosphate. alpha-D-Glucose 6-phosphate <=> D-Fructose 6-phosphate (R13199, EC 5.3.1.9). Catalysed by glucose-6-phosphate isomerase: pgi (KATP_42470).
10. alpha-D-Glucose 6-phosphate <=> beta-D-Glucose 6-phosphate (R02739, EC 5.3.1.9). Catalysed by glucose-6-phosphate isomerase: pgi.

Entner-Doudoroff pathway, glucose-6P => glyceraldehyde-3P + pyruvate (module M00008, complete in this genome):
1. beta-D-Glucose 6-phosphate => D-Glucono-1,5-lactone 6-phosphate. Reaction R02736 (zwf), as in step 1 of module M00004.
2. D-Glucono-1,5-lactone 6-phosphate => 6-Phospho-D-gluconate. Reaction R02035 (pgl, KATP_40320), as in step 2 of module M00004.
3. 6-Phospho-D-gluconate => 2-Dehydro-3-deoxy-6-phospho-D-gluconate. 6-Phospho-D-gluconate <=> 2-Dehydro-3-deoxy-6-phospho-D-gluconate + H2O (R02036, EC 4.2.1.12). Catalysed by phosphogluconate dehydratase: KATP_17680.
4. 2-Dehydro-3-deoxy-6-phospho-D-gluconate <=> D-Glyceraldehyde 3-phosphate + Pyruvate (R05605, EC 4.1.2.14). Catalysed by 2-dehydro-3-deoxyphosphogluconate aldolase / (4S)-4-hydroxy-2-oxoglutarate aldolase: KATP_17690.

Formaldehyde assimilation, ribulose monophosphate pathway (module M00345, partly present):
1. D-Ribulose 5-phosphate + Formaldehyde <=> D-arabino-Hex-3-ulose 6-phosphate. Reaction R05338. No gene is listed for this step.
2. D-arabino-Hex-3-ulose 6-phosphate <=> D-Fructose 6-phosphate. Reaction R05339. No gene is listed for this step.
3. D-Fructose 6-phosphate => D-Fructose 1,6-bisphosphate. ATP + D-Fructose 6-phosphate <=> ADP + D-Fructose 1,6-bisphosphate (R00756, EC 2.7.1.11). Catalysed by 6-phosphofructokinase 1: pfkA (KATP_44340); 6-phosphofructokinase 2: pfkB (KATP_19620).
4. D-Fructose 1,6-bisphosphate <=> D-Glyceraldehyde 3-phosphate. D-Fructose 1,6-bisphosphate <=> Glycerone phosphate + D-Glyceraldehyde 3-phosphate (R01068, EC 4.1.2.13). Catalysed by fructose-bisphosphate aldolase, class II: KATP_07750; fructose-bisphosphate aldolase, class I: fbaB (KATP_15520).

Further reactions:
* D-Ribose 5-phosphate <=> 5-Phospho-alpha-D-ribose 1-diphosphate. ATP + D-Ribose 5-phosphate <=> AMP + 5-Phospho-alpha-D-ribose 1-diphosphate (R01049, EC 2.7.6.1). Catalysed by ribose-phosphate pyrophosphokinase: prs (KATP_18410).
* 2-Dehydro-3-deoxy-D-gluconate => 2-Dehydro-3-deoxy-6-phospho-D-gluconate. ATP + 2-Dehydro-3-deoxy-D-gluconate <=> ADP + 2-Dehydro-3-deoxy-6-phospho-D-gluconate (R01541, EC 2.7.1.45). Catalysed by 2-dehydro-3-deoxygluconokinase: kdgK (KATP_02240).
* D-Fructose 1,6-bisphosphate => D-Fructose 6-phosphate. D-Fructose 1,6-bisphosphate + H2O <=> D-Fructose 6-phosphate + Orthophosphate (R00762, EC 3.1.3.11). Catalysed by fructose-1,6-bisphosphatase II: glpX (KATP_01110); fructose-1,6-bisphosphatase I: fbp (KATP_40460).
* alpha-D-Glucose 6-phosphate <=> beta-D-Fructose 6-phosphate (R02740, EC 5.3.1.9). Catalysed by glucose-6-phosphate isomerase: pgi.
* D-Gluconic acid => 6-Phospho-D-gluconate. ATP + D-Gluconic acid <=> ADP + 6-Phospho-D-gluconate (R01737, EC 2.7.1.12). Catalysed by gluconokinase: gntK (KATP_03010), idnK (KATP_38320).
* D-Gluconic acid <=> 2-Keto-D-gluconic acid. D-Gluconic acid + NADP+ <=> 2-Keto-D-gluconic acid + NADPH + H+ (R01739, EC 1.1.1.215). Catalysed by glyoxylate/hydroxypyruvate/2-ketogluconate reductase: ghrB (KATP_01990).
* D-Ribose <=> D-Ribose 5-phosphate. ATP + D-Ribose <=> ADP + D-Ribose 5-phosphate (R01051, EC 2.7.1.15). Catalysed by ribokinase: rbsK (KATP_44920).
* alpha-D-Ribose 1-phosphate <=> D-Ribose 5-phosphate (R01057, EC 5.4.2.2, 5.4.2.7). Catalysed by phosphoglucomutase: KATP_31950, KATP_47080; phosphopentomutase: deoB (KATP_38980).
* 2-Deoxy-D-ribose 1-phosphate <=> 2-Deoxy-D-ribose 5-phosphate (R02749, EC 5.4.2.7). Catalysed by phosphopentomutase: deoB.
* 2-Deoxy-D-ribose 5-phosphate <=> D-Glyceraldehyde 3-phosphate. 2-Deoxy-D-ribose 5-phosphate <=> D-Glyceraldehyde 3-phosphate + Acetaldehyde (R01066, EC 4.1.2.4). Catalysed by deoxyribose-phosphate aldolase: deoC (KATP_39000).
* Deoxyribose <=> 2-Deoxy-D-ribose 5-phosphate. 2-Deoxy-D-ribose 5-phosphate + ADP <=> Deoxyribose + ATP (R02750, EC 2.7.1.15). Catalysed by ribokinase: rbsK.
* D-Glucose => D-Glucono-1,5-lactone. D-Glucose + Ubiquinone <=> D-Glucono-1,5-lactone + Ubiquinol (R06620, EC 1.1.5.2). Catalysed by quinoprotein glucose dehydrogenase: KATP_37480.
* D-Ribose 1,5-bisphosphate => 5-Phospho-alpha-D-ribose 1-diphosphate. D-Ribose 1,5-bisphosphate + ATP <=> 5-Phospho-alpha-D-ribose 1-diphosphate + ADP (R06836, EC 2.7.4.23). Catalysed by ribose 1,5-bisphosphokinase: phnN (KATP_41880).

Modules complete in this genome:
* Glucuronate degradation, glucuronate => pyruvate + glyceraldehyde-3P (M00061)
* Pentose phosphate pathway (Pentose phosphate cycle) (M00004)
* PRPP biosynthesis, ribose-5P => PRPP (M00005)
* Pentose phosphate pathway, oxidative phase, glucose-6P => ribulose-5P (M00006)
* Pentose phosphate pathway, non-oxidative phase, fructose-6P => ribose-5P (M00007)
* Entner-Doudoroff pathway, glucose-6P => glyceraldehyde-3P + pyruvate (M00008)
* Galacturonate degradation, bacteria, galacturonate => pyruvate + glyceraldehyde-3P (M00631)
